Pyruvate fermentation to lactate in Ciceribacter lividus

Class: Fermentation. Proteins placed by automatic annotation (unreviewed entries).

Sub-pathway: (S)-lactate from pyruvate
Step 1 of 1: L-lactate dehydrogenase (EC 1.1.1.27). Genes: ldh (DFR48_104218, A0A6I7HPM9)
  (S)-lactate + NAD(+) = pyruvate + NADH + H(+) [RHEA:23444]
